Tetrahydrofolate biosynthesis in Kocuria soli

Class: Cofactor biosynthesis. Proteins placed by automatic annotation (unreviewed entries).

Sub-pathway: 2-amino-4-hydroxy-6-hydroxymethyl-7,8-dihydropteridine diphosphate from 7,8-dihydroneopterin triphosphate
Step 3 of 4: dihydroneopterin aldolase (EC 4.1.2.25). Genes: folB (EDL96_08445, A0A3N3ZS85)
  7,8-dihydroneopterin = 6-hydroxymethyl-7,8-dihydropterin + glycolaldehyde [RHEA:10540]
Step 4 of 4: 2-amino-4-hydroxy-6-hydroxymethyldihydropteridine diphosphokinase (EC 2.7.6.3). Genes: folK (EDL96_08440, A0A3N3ZSR8)
  6-hydroxymethyl-7,8-dihydropterin + ATP = (7,8-dihydropterin-6-yl)methyl diphosphate + AMP + H(+) [RHEA:11412]

Sub-pathway: 7,8-dihydrofolate from 2-amino-4-hydroxy-6-hydroxymethyl-7,8-dihydropteridine diphosphate and 4-aminobenzoate
Step 1 of 2: dihydropteroate synthase (EC 2.5.1.15). Genes: folP (EDL96_08450, A0A3N3ZWF6)
  (7,8-dihydropterin-6-yl)methyl diphosphate + 4-aminobenzoate = 7,8-dihydropteroate + diphosphate [RHEA:19949]

Sub-pathway: 5,6,7,8-tetrahydrofolate from 7,8-dihydrofolate
Step 1 of 1: dihydrofolate reductase (EC 1.5.1.3). Genes: EDL96_05830 (A0A3N3ZTF8)
  (6S)-5,6,7,8-tetrahydrofolate + NADP(+) = 7,8-dihydrofolate + NADPH + H(+) [RHEA:15009]
